Lipoprotein biosynthesis (N-acyl transfer) in Sphingobacterium athyrii

Class: Protein modification. Proteins placed by automatic annotation (unreviewed entries).

Member: apolipoprotein N-acyltransferase (EC 2.3.1.269). Genes: lnt (DCO56_25585, A0A363NLZ4)
  N-terminal S-1,2-diacyl-sn-glyceryl-L-cysteinyl-[lipoprotein] + a glycerophospholipid = N-acyl-S-1,2-diacyl-sn-glyceryl-L-cysteinyl-[lipoprotein] + a 2-acyl-sn-glycero-3-phospholipid + H(+) [RHEA:48228]
